Organism: Dinghuibacter silviterrae. Proteins placed by automatic annotation (unreviewed entries).

Sub-pathway: glycine from L-threonine
Step 2 of 2: glycine C-acetyltransferase (EC 2.3.1.29). Genes: kbl (EDB95_0541, A0A4R8DNC6)
  glycine + acetyl-CoA = (2S)-2-amino-3-oxobutanoate + CoA [RHEA:20736]

Pathway: L-threonine degradation via oxydo-reductase pathway (amino-acid degradation) in Dinghuibacter silviterrae.
